Focal adhesion - Perca flavescens (yellow perch)
KEGG pathway pflv04510
Organism: Perca flavescens (yellow perch) (Eukaryotes > Animals > Fishes > other Teleostei)
The steps and any description are KEGG's general ones. This genome's genes are matched to them by orthology.
Class: Cellular Processes > Cellular community - eukaryotes

Cell-matrix adhesions play essential roles in important biological processes including cell motility, cell proliferation, cell differentiation, regulation of gene expression and cell survival. At the cell-extracellular matrix contact points, specialized structures are formed and termed focal adhesions, where bundles of actin filaments are anchored to transmembrane receptors of the integrin family through a multi-molecular complex of junctional plaque proteins. Some of the constituents of focal adhesions participate in the structural link between membrane receptors and the actin cytoskeleton, while others are signalling molecules, including different protein kinases and phosphatases, their substrates, and various adapter proteins. Integrin signaling is dependent upon the non-receptor tyrosine kinase activities of the FAK and src proteins as well as the adaptor protein functions of FAK, src and Shc to initiate downstream signaling events. These signalling events culminate in reorganization of the actin cytoskeleton; a prerequisite for changes in cell shape and motility, and gene expression. Similar morphological alterations and modulation of gene expression are initiated by the binding of growth factors to their respective receptors, emphasizing the considerable crosstalk between adhesion- and growth factor-mediated signalling.

Interactions and regulation (reference wiring, genes placed by orthology):
  Key: -> activation, -| inhibition, => induced expression, =| repressed expression, --- binding, -+- dissociation, ..> indirect effect, -/- lost interaction, ... state change.
  vwf group (vwf, thbs1a, thbs1b, thbs4b, comp, thbs4a, thbs2a, thbs3a, lamc1, lamb1a, lamb1b, lama2, fn1b, col1a2, col1a1a, col1a1b, col2a1a, col2a1b, col4a4, col4a3, col4a6, col4a5, col4a2, col4a1, col6a1, col6a2, col6a3, col9a1a, col9a2, col9a1c, col9a1b, col9a3, lama3, lama5, lama4, lamb2, lamb2l, lamb3, lamb4, lamc2, chad, reln, vtnb, vtna, tnr, tnxb, tnca, tncb, tnn, tnxba, 114547869 [THBS2S], 114551694 [LAMA1_2], 114564810 [COL4A], 114564811 [COL4A], 114556521 [COL6A], 114556924 [COL6A], 114556932 [COL6A], 114557016 [COL6A], 114563693 [COL6A], 114563800 [COL6A], 114570542 [LAMC3]) -> the complex of itgb1a group (itgb1a, itgb3a, itgb3b, itgb4, itgb5, itgb6, itgb8, 114564940 [ITGB1]) + itga1 group (itga1, itga2.2, itga3b, itga4, itga5, itga6a, itgav, itga7, itga8, itga9, itga10, itga11a, itga11b, 114568873 [ITGA3], 114554385 [ITGA5], 114564899 [ITGA6], 114563374 [ITGA6])
  flna/flnba --- the complex of itgb1a group + itga1 group
  zyx --- actn1/actn4; actb2 group (actb2, 114564075 [ACTB_G1], 114564303 [ACTB_G1], 114556359 [ACTB_G1])
  actn1/actn4 --- the complex of itgb1a group + itga1 group
  vaspb/114566840 [VASP] --- the complex of itgb1a group + itga1 group; actb2 group
  emp2 --- itgb1a group
  itgb1a group --- cav1 group (cav1, cav4b, cav4a, cav2, cav3, 114553726 [CAV2]); prkcaa group (prkcaa, prkcab, prkcb, prkcg, 114566211 [PRKCB])
  itgb1a group -> src/114554227 [SRC]; ptk2aa/114557222 [PTK2]
  cav1 group -> fyna/fynb
  fyna/fynb -> shc1 group (shc1, shc2, shc3, shc4) (phosphorylation)
  shc1 group -> grb2b
  grb2b -> sos2/114568696 [SOS]
  sos2/114568696 [SOS] -> hrasb
  hrasb -> pik3cb group (pik3cb, pik3cd, pik3ca, pik3r2, pik3r1, pik3r3b, 114545581 [PIK3CA_B_D], 114565044 [PIK3CA_B_D], 114566080 [PIK3R1_2_3], 114561270 [PIK3R1_2_3], 114555608 [PIK3R1_2_3]); raf1a
  pik3cb group is linked to ilk, pdpk1b, akt1 group (akt1, akt3b, akt3a, 114552505 [AKT], 114566492 [AKT]) and vav1 group (vav1, vav2, vav3a, 114564847 [VAV]) via Phosphatidylinositol-3,4,5-trisphosphate
  pdpk1b phosphorylates akt1 group
  akt1 group -| gsk3ba (phosphorylation)
  gsk3ba -| ctnnb1/114567890 [CTNNB1] (phosphorylation)
  ctnnb1/114567890 [CTNNB1] => ccnd1 group (ccnd1, ccndx, ccnd2a, ccnd3, 114560618 [CCND1], 114550465 [CCND2])
  ilk --- pxn/pxnb
  ilk phosphorylates akt1 group
  pxn/pxnb --- the complex of itgb1a group + itga1 group; vcl/114571921 [VCL]; parvb/parvg/114560159 [PARV]
  pxn/pxnb ..> actb2 group
  parvb/parvg/114560159 [PARV] --- the complex of itgb1a group + itga1 group; ilk; actb2 group
  vcl/114571921 [VCL] --- actn1/actn4; tln2b/tln1/tln2a; actb2 group
  tln2b/tln1/tln2a --- the complex of itgb1a group + itga1 group
  vav1 group -> rac1b group (rac1b, rac1, rac2, rac3b)
  rac1b group -> pak1 group (pak1, pak2b, pak4, pak5, pak6, 114546388 [PAK2], 114566551 [PAK3], 114572915 [PAK6])
  rac1b group ..> mapk10 group (mapk10, mapk8b, mapk8a, mapk9) (phosphorylation)
  rac1b group -> actb2 group (indirect effect)
  pak1 group phosphorylates raf1a and map2k1
  pak1 group -| mylk4a group (mylk4a, mylk5, mylk4b, 114548063 [MYLK]) (phosphorylation)
  mylk4a group -> myl2a group (myl2a, myl2b, myl7, myl9b, myl12.1, myl12.2, mylpfa, mylpfb, 114570867 [MYL5]) (phosphorylation)
  myl2a group -> actb2 group
  raf1a phosphorylates map2k1
  raf1a -| badb (phosphorylation)
  map2k1 phosphorylates mapk3/mapk1
  map2k1 -| badb (phosphorylation)
  mapk3/mapk1 phosphorylates elk1 and bcl2b/114549636 [BCL2]
  elk1 => ccnd1 group; birc2/xiap
  mapk10 group phosphorylates jun/june
  jun/june => ccnd1 group
  prkcaa group -> ptk2aa/114557222 [PTK2] (phosphorylation)
  ptk2aa/114557222 [PTK2] -> pik3cb group; grb2b
  ptk2aa/114557222 [PTK2] phosphorylates src/114554227 [SRC], rasgrf1/114573460 [RASGRF1] and bcar1
  ptk2aa/114557222 [PTK2] -> shc1 group; pxn/pxnb (phosphorylation)
  ptk2aa/114557222 [PTK2] ..> capn8 group (capn8, 114566584 [CAPN2], 114572526 [CAPN2], 114556645 [CAPN2], 114556646 [CAPN2], 114556744 [CAPN2], 114563664 [CAPN2], 114557816 [CAPN2], 114557817 [CAPN2], 114557979 [CAPN2], 114557980 [CAPN2])
  rasgrf1/114573460 [RASGRF1] -> rhoaa group (rhoaa, rhoab, rhoca, 114558364 [RHOA], 114558365 [RHOA], 114553877 [RHOA])
  rhoaa group -> rock1/rock2a/114572998 [ROCK2]; pip5k1ba group (pip5k1ba, pip5k1ca, pip5k1bb, 114565378 [PIP5K], 114568319 [PIP5K], 114556635 [PIP5K])
  rock1/rock2a/114572998 [ROCK2] phosphorylates myl2a group
  rock1/rock2a/114572998 [ROCK2] -| ppp1cb group (ppp1cb, ppp1caa, ppp1cab, ppp1cc, ppp1r12a, zmp:0000001167, ppp1r12c, 114573024 [PPP1C], 114573966 [PPP1C]) (phosphorylation)
  ppp1cb group -| myl2a group (dephosphorylation)
  pip5k1ba group is linked to vcl/114571921 [VCL] and actb2 group via 1-Phosphatidyl-D-myo-inositol 4,5-bisphosphate
  src/114554227 [SRC] phosphorylates arhgap35a/arhgap35b/arhgap5
  arhgap35a/arhgap35b/arhgap5 -| rhoaa group
  capn8 group -| tln2b/tln1/tln2a
  bcar1 -> crk/crkl/114566637 [CRK]
  crk/crkl/114566637 [CRK] -> dock1; rapgef1b/114556397 [RAPGEF1]; pxn/pxnb
  rapgef1b/114556397 [RAPGEF1] -> 114558435 [RAP1A]/114553888 [RAP1A]/114549955 [RAP1B]
  114558435 [RAP1A]/114553888 [RAP1A]/114549955 [RAP1B] -> mapk10 group; braf
  braf phosphorylates map2k1
  dock1 -> rac1b group
  ptenb/114572137 [PTEN] -| ptk2aa/114557222 [PTK2] (dephosphorylation)
  ptenb/114572137 [PTEN] -| Phosphatidylinositol-3,4,5-trisphosphate (dephosphorylation)
  Phosphatidylinositol-3,4,5-trisphosphate -> ilk; pdpk1b; akt1 group
  cdc42l group (cdc42l, 114559266 [CDC42], 114567735 [CDC42], 114554917 [CDC42]) -> pak1 group
  cdc42l group -> actb2 group; rac1b group (indirect effect)
  egf group (egf, pdgfab, pdgfba, vegfab, vegfba, vegfaa, pgfb, vegfd, vegfc, pdgfd, pdgfc, igf3, igf1, hgfb, hgfa, 114564713 [PDGFA], 114573284 [PGF], 114550825 [VEGFC_D]) -> egfra group (egfra, pdgfra, erbb2, igf1rb, igf1ra, pdgfrb, kdrl, flt1, flt4, kdr, met, 114548913 [EGFR], 114566403 [PDGFRB])
  egfra group -> shc1 group; ptk2aa/114557222 [PTK2]; pik3cb group
  emp1b/emp1a --- egfra group

Genes:
  col1a2 (114567629): collagen alpha-2(I) chain isoform X1 [K06236]
  col1a1a (114569989): collagen alpha-1(I) chain-like [K06236]
  col1a1b (114548727): collagen alpha-1(I) chain-like [K06236]
  col2a1a (114558487): collagen alpha-1(II) chain-like [K19719]
  col2a1b (114554015): collagen alpha-1(II) chain [K19719]
  114564810: collagen alpha-4(IV) chain-like isoform X1 [K06237]
  114564811: collagen alpha-5(IV) chain-like [K06237]
  col4a4 (114552971): collagen alpha-4(IV) chain-like [K06237]
  col4a3 (114552973): collagen alpha-5(IV) chain-like [K06237]
  col4a6 (114546009): collagen alpha-6(IV) chain [K06237]
  col4a5 (114546010): LOW QUALITY PROTEIN: collagen alpha-5(IV) chain-like [K06237]
  col4a2 (114563803): collagen alpha-2(IV) chain isoform X1 [K06237]
  col4a1 (114563804): collagen alpha-1(IV) chain [K06237]
  col6a1 (114564888): collagen alpha-1(VI) chain [K06238]
  col6a2 (114564920): collagen alpha-2(VI) chain-like isoform X1 [K06238]
  114556521: collagen alpha-6(VI) chain-like [K06238]
  114556924: collagen alpha-6(VI) chain-like isoform X1 [K06238]
  114556932: collagen alpha-6(VI) chain-like [K06238]
  114557016: collagen alpha-6(VI) chain-like isoform X1 [K06238]
  114563693: LOW QUALITY PROTEIN: collagen alpha-3(VI) chain-like [K06238]
  col6a3 (114563694): LOW QUALITY PROTEIN: collagen alpha-3(VI) chain [K06238]
  114563800: collagen alpha-2(VI) chain-like [K06238]
  col9a1a (114545663): collagen alpha-1(IX) chain-like [K08131]
  col9a2 (114567632): collagen alpha-2(IX) chain isoform X1 [K08131]
  col9a1c (114568666): collagen alpha-3(IX) chain-like [K08131]
  col9a1b (114572084): collagen alpha-1(IX) chain isoform X1 [K08131]
  col9a3 (114558069): collagen alpha-3(IX) chain isoform X1 [K08131]
  lama2 (114572804): laminin subunit alpha-2 isoform X1 [K05637]
  114551694: LOW QUALITY PROTEIN: laminin subunit alpha-1-like [K05637]
  lama3 (114564806): laminin subunit alpha-3 isoform X1 [K06240]
  lama5 (114559067): laminin subunit alpha-5 isoform X1 [K06240]
  lama4 (114572757): laminin subunit alpha-4 [K06241]
  lamb1a (114560593): laminin subunit beta-1-like [K05636]
  lamb1b (114549974): laminin subunit beta-1-like [K05636]
  lamb2 (114558423): laminin subunit beta-2 [K06243]
  lamb2l (114559291): laminin subunit beta-2-like [K06243]
  lamb3 (114553523): laminin subunit beta-3 [K06244]
  lamb4 (114560595): LOW QUALITY PROTEIN: laminin subunit beta-4-like [K06245]
  lamc1 (114564774): laminin subunit gamma-1 [K05635]
  lamc2 (114565533): laminin subunit gamma-2-like [K06246]
  114570542: laminin subunit gamma-3-like [K06247]
  chad (114547849): chondroadherin [K06248]
  reln (114559851): reelin isoform X1 [K06249; EC 3.4.21.-]
  thbs1a (114546727): thrombospondin-1-like [K16857]
  thbs1b (114573037): thrombospondin-1 [K16857]
  thbs4b (114570660): thrombospondin-4-B isoform X1 [K04659]
  114547869: thrombospondin-2-like [K04659]
  comp (114561141): cartilage oligomeric matrix protein [K04659]
  thbs4a (114555311): thrombospondin-4-B-like isoform X1 [K04659]
  thbs2a (114571758): thrombospondin-2 isoform X1 [K04659]
  thbs3a (114557861): thrombospondin-3 [K04659]
  fn1b (114560228): fibronectin-like isoform X1 [K05717]
  vtnb (114567159): vitronectin-like [K06251]
  vtna (114553230): vitronectin-like [K06251]
  tnr (114565490): tenascin-R [K06252]
  tnxb (114568757): tenascin-X isoform X1 [K06252]
  tnca (114571463): tenascin-like isoform X1 [K06252]
  tncb (114555529): tenascin-like isoform X1 [K06252]
  tnn (114565106): tenascin-N isoform X1 [K06252]
  tnxba (114557355): tenascin-like [K06252]
  vwf (114560628): LOW QUALITY PROTEIN: von Willebrand factor-like [K03900]
  itga1 (114571113): integrin alpha-1 [K06480]
  itga2.2 (114555791): integrin alpha-2 isoform X1 [K06481]
  114568873: integrin alpha-3-like isoform X1 [K06482]
  itga3b (114547839): integrin alpha-3 [K06482]
  itga4 (114563808): integrin alpha-4 [K06483]
  114554385: integrin alpha-5-like [K06484]
  itga5 (114558301): integrin alpha-5-like [K06484]
  114564899: integrin alpha-6-like isoform X1 [K06485]
  114563374: integrin alpha-6-like [K06485]
  itga6a (114564317): integrin alpha-6 isoform X1 [K06485]
  itga7 (114554671): integrin alpha-7 isoform X1 [K06583]
  itga8 (114557043): integrin alpha-8 [K06584]
  itga9 (114572101): integrin alpha-9 isoform X1 [K06585]
  itga10 (114556536): integrin alpha-10 [K06586]
  itga11a (114559410): integrin alpha-11 isoform X1 [K06587]
  itga11b (114560121): integrin alpha-11-like [K06587]
  itgav (114563523): integrin alpha-V [K06487]
  114564940: integrin beta-1-like [K05719]
  itgb1a (114548960): integrin beta-1 isoform X1 [K05719]
  itgb3a (114569063): integrin beta-3-like [K06493]
  itgb3b (114548400): integrin beta-3 isoform X1 [K06493]
  itgb4 (114547778): integrin beta-4 [K06525]
  itgb5 (114564531): integrin beta-5 [K06588]
  itgb6 (114552855): integrin beta-6 [K06589]
  itgb8 (114568626): integrin beta-8 [K06591]
  emp2 (114568869): epithelial membrane protein 2 [K26256]
  114564713: platelet-derived growth factor subunit A-like [K04359]
  pdgfab (114570050): platelet-derived growth factor subunit A [K04359]
  pdgfba (114548096): uncharacterized protein LOC114548096 isoform X1 [K17386]
  pdgfd (114549755): platelet-derived growth factor D isoform X1 [K05450]
  pdgfc (114562955): platelet-derived growth factor C isoform X1 [K05450]
  egf (114563345): pro-epidermal growth factor [K04357]
  igf3 (114559177): insulin-like growth factor 1 [K05459]
  igf1 (114549943): insulin-like growth factor I isoform X1 [K05459]
  vegfab (114572978): vascular endothelial growth factor A isoform X1 [K05448]
  vegfba (114562277): vascular endothelial growth factor B [K05448]
  vegfaa (114557256): vascular endothelial growth factor A-A-like isoform X1 [K05448]
  pgfb (114547115): placenta growth factor-like [K16859]
  114573284: vascular endothelial growth factor A-like isoform X1 [K16859]
  vegfd (114558708): vascular endothelial growth factor D isoform X1 [K05449]
  114550825: vascular endothelial growth factor C-like [K05449]
  vegfc (114564168): vascular endothelial growth factor C [K05449]
  hgfb (114560350): hepatocyte growth factor-like [K05460]
  hgfa (114550128): hepatocyte growth factor-like [K05460]
  pdgfra (114561192): platelet-derived growth factor receptor alpha [K04363; EC 2.7.10.1]
  114566403: platelet-derived growth factor receptor beta-like [K05089; EC 2.7.10.1]
  pdgfrb (114562615): platelet-derived growth factor receptor beta isoform X1 [K05089; EC 2.7.10.1]
  igf1rb (114560454): insulin-like growth factor 1 receptor [K05087; EC 2.7.10.1]
  igf1ra (114560702): insulin-like growth factor 1 receptor isoform X1 [K05087; EC 2.7.10.1]
  kdr (114561463): vascular endothelial growth factor receptor 2 isoform X1 [K05098; EC 2.7.10.1]
  114548913: melanoma receptor tyrosine-protein kinase-like [K04361; EC 2.7.10.1]
  egfra (114564973): epidermal growth factor receptor [K04361; EC 2.7.10.1]
  kdrl (114562330): vascular endothelial growth factor receptor kdr-like [K05096; EC 2.7.10.1]
  flt1 (114549359): vascular endothelial growth factor receptor 1 isoform X1 [K05096; EC 2.7.10.1]
  flt4 (114562616): vascular endothelial growth factor receptor 3 [K05097; EC 2.7.10.1]
  met (114560667): hepatocyte growth factor receptor isoform X1 [K05099; EC 2.7.10.1]
  erbb2 (114547884): receptor tyrosine-protein kinase erbB-2 isoform X1 [K05083; EC 2.7.10.1]
  emp1b (114569709): epithelial membrane protein 2-like [K26255]
  emp1a (114546759): epithelial membrane protein 2-like [K26255]
  114554227: proto-oncogene tyrosine-protein kinase Src-like isoform X1 [K05704; EC 2.7.10.2]
  src (114558328): proto-oncogene tyrosine-protein kinase Src isoform X1 [K05704; EC 2.7.10.2]
  arhgap35a (114553094): rho GTPase-activating protein 35 [K05732]
  arhgap35b (114567288): rho GTPase-activating protein 35-like [K05732]
  arhgap5 (114547452): rho GTPase-activating protein 5 [K13709]
  114558364: rho-related GTP-binding protein RhoA-D [K04513]
  114558365: rho-related GTP-binding protein RhoA-C-like [K04513]
  rhoaa (114558700): rho-related GTP-binding protein RhoA-C [K04513]
  rhoab (114558914): rho-related GTP-binding protein RhoA-B-like [K04513]
  rhoca (114553635): rho-related GTP-binding protein RhoA-D-like [K04513]
  114553877: rho-related GTP-binding protein RhoA-B [K04513]
  rock1 (114565008): rho-associated protein kinase 1 isoform X1 [K04514; EC 2.7.11.39]
  rock2a (114546465): rho-associated protein kinase 2 isoform X1 [K17388; EC 2.7.11.39]
  114572998: rho-associated protein kinase 2-like isoform X1 [K17388; EC 2.7.11.39]
  myl2a (114553906): myosin regulatory light chain 2 [K10351]
  myl2b (114555838): myosin regulatory light chain 2 [K10351]
  114570867: myosin regulatory light chain 5 [K12753]
  myl7 (114555563): myosin regulatory light chain 2, atrial isoform [K12754]
  myl9b (114553612): myosin regulatory light chain 9 [K12755]
  myl12.1 (114549044): myosin regulatory light chain 12 [K12757]
  myl12.2 (114565181): myosin regulatory light chain 12 [K12757]
  mylpfa (114570417): myosin regulatory light chain 2, skeletal muscle isoform [K12758]
  mylpfb (114548252): fast skeletal myosin light chain 2 [K12758]
  ppp1cb (114546620): serine/threonine-protein phosphatase PP1-beta catalytic subunit [K06269; EC 3.1.3.16]
  ppp1caa (114569623): serine/threonine-protein phosphatase alpha-2 isoform-like [K06269; EC 3.1.3.16]
  ppp1cab (114547698): serine/threonine-protein phosphatase alpha-2 isoform-like [K06269; EC 3.1.3.16]
  ppp1cc (114555082): serine/threonine-protein phosphatase PP1-gamma catalytic subunit [K06269; EC 3.1.3.16]
  114573024: serine/threonine-protein phosphatase PP1-beta catalytic subunit-like [K06269; EC 3.1.3.16]
  114573966: serine/threonine-protein phosphatase PP1-beta catalytic subunit [K06269; EC 3.1.3.16]
  ppp1r12a (114549886): protein phosphatase 1 regulatory subunit 12A isoform X1 [K06270]
  zmp:0000001167 (114559811): protein phosphatase 1 regulatory subunit 12A-like isoform X1 [K17457]
  ppp1r12c (114571436): protein phosphatase 1 regulatory subunit 12C isoform X1 [K17457]
  mylk4a (114565381): myosin light chain kinase 2, skeletal/cardiac muscle-like isoform X1 [K00907; EC 2.7.11.18]
  mylk5 (114568996): myosin light chain kinase, smooth muscle-like isoform X1 [K00907; EC 2.7.11.18]
  mylk4b (114561233): myosin light chain kinase family member 4 isoform X1 [K00907; EC 2.7.11.18]
  114548063: myosin light chain kinase, smooth muscle-like [K00907; EC 2.7.11.18]
  114565378: phosphatidylinositol 4-phosphate 5-kinase type-1 gamma-like isoform X1 [K00889; EC 2.7.1.68]
  114568319: phosphatidylinositol 4-phosphate 5-kinase type-1 alpha-like [K00889; EC 2.7.1.68]
  pip5k1ba (114570920): phosphatidylinositol 4-phosphate 5-kinase type-1 beta-like isoform X1 [K00889; EC 2.7.1.68]
  pip5k1ca (114561216): phosphatidylinositol 4-phosphate 5-kinase type-1 gamma isoform X1 [K00889; EC 2.7.1.68]
  pip5k1bb (114556070): phosphatidylinositol 4-phosphate 5-kinase type-1 beta-like [K00889; EC 2.7.1.68]
  114556635: phosphatidylinositol 4-phosphate 5-kinase type-1 alpha-like isoform X1 [K00889; EC 2.7.1.68]
  actb2 (114568982): actin, cytoplasmic 1 [K05692]
  114564075: actin, cytoplasmic 2-like isoform X1 [K05692]
  114564303: actin, cytoplasmic 2 [K05692]
  114556359: actin beta/gamma 1 [K05692]
  rasgrf1 (114560574): ras-specific guanine nucleotide-releasing factor 1 [K04349]
  114573460: LOW QUALITY PROTEIN: ras-specific guanine nucleotide-releasing factor 1-like [K04349]
  114566584: calpain-2 catalytic subunit-like [K03853; EC 3.4.22.53]
  114572526: calpain-2 catalytic subunit-like [K03853; EC 3.4.22.53]
  114556645: calpain-2 catalytic subunit-like [K03853; EC 3.4.22.53]
  114556646: calpain-2 catalytic subunit-like [K03853; EC 3.4.22.53]
  114556744: calpain-2 catalytic subunit-like [K03853; EC 3.4.22.53]
  114563664: calpain-2 catalytic subunit-like [K03853; EC 3.4.22.53]
  capn8 (114563675): calpain-2 catalytic subunit-like [K03853; EC 3.4.22.53]
  114557816: calpain-2 catalytic subunit-like [K03853; EC 3.4.22.53]
  114557817: calpain-2 catalytic subunit-like [K03853; EC 3.4.22.53]
  114557979: calpain-2 catalytic subunit-like [K03853; EC 3.4.22.53]
  114557980: calpain-2 catalytic subunit-like isoform X1 [K03853; EC 3.4.22.53]
  actn1 (114546495): alpha-actinin-1 isoform X1 [K05699]
  actn4 (114550877): alpha-actinin-4-like isoform X1 [K05699]
  tln2b (114559553): talin-2 isoform X1 [K06271]
  tln1 (114570531): talin-1 isoform X1 [K06271]
  tln2a (114550057): talin-2 isoform X1 [K06271]
  flna (114559340): filamin-A-like isoform X1 [K04437]
  flnba (114554717): filamin-B isoform X1 [K27392]
  pxn (114553666): paxillin isoform X1 [K05760]
  pxnb (114555555): verprolin-like isoform X1 [K05760]
  ilk (114552620): integrin-linked protein kinase [K06272; EC 2.7.11.1]
  ilk (114567223): integrin-linked protein kinase-like [K06272; EC 2.7.11.1]
  zyx (114557478): zyxin [K06273]
  vaspb (114552818): LOW QUALITY PROTEIN: vasodilator-stimulated phosphoprotein-like [K06274]
  114566840: vasodilator-stimulated phosphoprotein-like isoform X1 [K06274]
  vcl (114548129): vinculin isoform X1 [K05700]
  114571921: vinculin [K05700]
  parvb (114559932): beta-parvin isoform X1 [K06275]
  114560159: alpha-parvin [K06275]
  parvg (114560849): gamma-parvin [K06275]
  pdpk1b (114548419): 3-phosphoinositide-dependent protein kinase 1 isoform X1 [K06276; EC 2.7.11.1]
  114552505: RAC-beta serine/threonine-protein kinase [K04456; EC 2.7.11.1]
  114566492: RAC-beta serine/threonine-protein kinase-like [K04456; EC 2.7.11.1]
  akt1 (114546570): RAC-alpha serine/threonine-protein kinase [K04456; EC 2.7.11.1]
  akt3b (114548453): RAC-gamma serine/threonine-protein kinase-like [K04456; EC 2.7.11.1]
  akt3a (114572548): RAC-gamma serine/threonine-protein kinase isoform X1 [K04456; EC 2.7.11.1]
  gsk3ba (114563778): glycogen synthase kinase-3 beta isoform X1 [K03083; EC 2.7.11.26]
  114567890: catenin beta 1 [K02105]
  ctnnb1 (114556866): catenin beta-1 [K02105]
  prkcaa (114565339): LOW QUALITY PROTEIN: protein kinase C alpha type [K02677; EC 2.7.11.13]
  prkcab (114570388): protein kinase C alpha type isoform X1 [K02677; EC 2.7.11.13]
  114566211: protein kinase C beta type isoform X1 [K19662; EC 2.7.11.13]
  prkcb (114569627): protein kinase C beta type isoform X1 [K19662; EC 2.7.11.13]
  prkcg (114557331): LOW QUALITY PROTEIN: protein kinase C gamma type-like [K19663; EC 2.7.11.13]
  114557222: focal adhesion kinase 1-like isoform X1 [K05725; EC 2.7.10.2]
  ptk2aa (114567908): focal adhesion kinase 1-like isoform X1 [K05725; EC 2.7.10.2]
  pik3cb (114552427): phosphatidylinositol 4,5-bisphosphate 3-kinase catalytic subunit beta isoform [K00922; EC 2.7.1.153]
  pik3cd (114558791): phosphatidylinositol 4,5-bisphosphate 3-kinase catalytic subunit delta isoform [K00922; EC 2.7.1.153]
  114545581: LOW QUALITY PROTEIN: phosphatidylinositol 4,5-bisphosphate 3-kinase catalytic subunit alpha isoform-like [K00922; EC 2.7.1.153]
  pik3ca (114561210): phosphatidylinositol 4,5-bisphosphate 3-kinase catalytic subunit alpha isoform isoform X1 [K00922; EC 2.7.1.153]
  114565044: phosphatidylinositol 4,5-bisphosphate 3-kinase catalytic subunit alpha isoform [K00922; EC 2.7.1.153]
  pik3r2 (114564919): phosphatidylinositol 3-kinase regulatory subunit gamma-like [K02649]
  114566080: phosphatidylinositol 3-kinase regulatory subunit gamma-like [K02649]
  pik3r1 (114570516): phosphatidylinositol 3-kinase regulatory subunit alpha isoform X1 [K02649]
  pik3r3b (114561139): phosphatidylinositol 3-kinase regulatory subunit gamma-like isoform X1 [K02649]
  114561270: phosphatidylinositol 3-kinase regulatory subunit gamma-like isoform X1 [K02649]
  114555608: phosphatidylinositol 3-kinase regulatory subunit alpha-like [K02649]
  114572137: phosphatidylinositol 3,4,5-trisphosphate 3-phosphatase and dual-specificity protein phosphatase PTEN isoform X1 [K01110; EC 3.1.3.16, 3.1.3.48, 3.1.3.67]
  ptenb (114548616): phosphatidylinositol 3,4,5-trisphosphate 3-phosphatase and dual-specificity protein phosphatase PTEN-like [K01110; EC 3.1.3.16, 3.1.3.48, 3.1.3.67]
  114564847: guanine nucleotide exchange factor VAV3-like isoform X1 [K05730]
  vav1 (114565577): proto-oncogene vav isoform X1 [K05730]
  vav2 (114570713): guanine nucleotide exchange factor VAV2 isoform X1 [K05730]
  vav3a (114549401): LOW QUALITY PROTEIN: guanine nucleotide exchange factor VAV3 [K05730]
  rac1b (114569702): ras-related C3 botulinum toxin substrate 1-like [K04392]
  rac1 (114547620): ras-related C3 botulinum toxin substrate 1 [K04392]
  rac2 (114565746): Ras-related C3 botulinum toxin substrate 2 [K07860]
  rac3b (114547780): ras-related C3 botulinum toxin substrate 3 isoform X1 [K07861]
  pak1 (114552600): LOW QUALITY PROTEIN: serine/threonine-protein kinase PAK 1 [K04409; EC 2.7.11.1]
  114546388: serine/threonine-protein kinase PAK 2-like [K04410; EC 2.7.11.1]
  pak2b (114561445): serine/threonine-protein kinase PAK 2 [K04410; EC 2.7.11.1]
  114566551: serine/threonine-protein kinase PAK 3 isoform X1 [K05733; EC 2.7.11.1]
  pak4 (114552562): serine/threonine-protein kinase PAK 4 [K05734; EC 2.7.11.1]
  pak5 (114573558): serine/threonine-protein kinase PAK 5 isoform X1 [K05736; EC 2.7.11.1]
  pak6 (114547068): serine/threonine-protein kinase PAK 4-like [K05735; EC 2.7.11.1]
  114572915: serine/threonine-protein kinase PAK 4-like [K05735; EC 2.7.11.1]
  114559266: cell division control protein 42 homolog isoform X1 [K04393]
  114567735: cell division control protein 42 homolog [K04393]
  114554917: cell division control protein 42 homolog [K04393]
  cdc42l (114557534): cell division control protein 42 homolog [K04393]
  bcar1 (114560766): breast cancer anti-estrogen resistance protein 1 isoform X1 [K05726]
  crk (114552699): C-crk adapter molecule crk [K04438]
  114566637: C-crk adapter molecule crk [K04438]
  crkl (114571390): crk-like protein isoform X1 [K04438]
  dock1 (114547823): dedicator of cytokinesis protein 1 isoform X1 [K13708]
  rapgef1b (114570984): rap guanine nucleotide exchange factor 1 isoform X1 [K06277]
  114556397: Rap guanine nucleotide exchange factor 1 [K06277]
  114558435: Ras-related protein Rap-1A [K04353]
  114553888: Ras-related protein Rap-1A [K04353]
  114549955: Ras-related protein Rap-1B [K07836]
  mapk10 (114570928): mitogen-activated protein kinase 10 isoform X1 [K04440; EC 2.7.11.24]
  mapk8b (114547944): mitogen-activated protein kinase 8 isoform X1 [K04440; EC 2.7.11.24]
  mapk8a (114572302): mitogen-activated protein kinase 8-like isoform X1 [K04440; EC 2.7.11.24]
  mapk9 (114563046): mitogen-activated protein kinase 9-like [K04440; EC 2.7.11.24]
  jun (114566085): transcription factor AP-1 [K04448]
  june (114571404): transcription factor AP-1-like [K04448]
  jun (114561902): transcription factor AP-1-like [K04448]
  braf (114550105): serine/threonine-protein kinase B-raf isoform X1 [K04365; EC 2.7.11.1]
  cav1 (114560589): caveolin-1 [K06278]
  cav4b (114559192): caveolin-2-like [K12958]
  114553726: caveolin-2-like [K12958]
  cav4a (114554233): caveolin-2-like [K12958]
  cav2 (114560264): caveolin-2 [K12958]
  cav3 (114554959): caveolin-3 [K12959]
  fyna (114546343): tyrosine-protein kinase fyna [K05703; EC 2.7.10.2]
  fynb (114572774): tyrosine-protein kinase Fyn isoform X1 [K05703; EC 2.7.10.2]
  shc1 (114556600): LOW QUALITY PROTEIN: SHC-transforming protein 1 [K06279]
  shc2 (114561987): SHC-transforming protein 2 isoform X1 [K17447]
  shc3 (114571470): SHC-transforming protein 3 [K17448]
  shc4 (114556819): SHC-transforming protein 4 isoform X1 [K17449]
  grb2b (114570079): growth factor receptor-bound protein 2 [K04364]
  sos2 (114546491): son of sevenless homolog 2 isoform X1 [K03099]
  114568696: son of sevenless [K03099]
  hrasb (114559784): GTPase HRas [K02833]
  raf1a (114559447): RAF proto-oncogene serine/threonine-protein kinase isoform X1 [K04366; EC 2.7.11.1]
  map2k1 (114559598): dual specificity mitogen-activated protein kinase kinase 1 [K04368; EC 2.7.12.2]
  mapk3 (114569468): mitogen-activated protein kinase 1-like [K04371; EC 2.7.11.24]
  mapk1 (114555749): mitogen-activated protein kinase 1 [K04371; EC 2.7.11.24]
  elk1 (114558838): ETS domain-containing protein Elk-1 [K04375]
  ccnd1 (114552928): G1/S-specific cyclin-D1 [K04503]
  114560618: G1/S-specific cyclin-D1 [K04503]
  ccndx (114568885): G1/S-specific cyclin-D2 [K10151]
  ccnd2a (114560206): G1/S-specific cyclin-D2 [K10151]
  114550465: G1/S-specific cyclin-D2 [K10151]
  ccnd3 (114553865): G1/S-specific cyclin-D3 [K10152]
  birc2 (114566357): inhibitor of apoptosis protein-like [K16060]
  xiap (114563007): E3 ubiquitin-protein ligase XIAP [K04725; EC 2.3.2.27]
  badb (114545719): bcl2-associated agonist of cell death [K02158]
  bcl2b (114565630): apoptosis regulator Bcl-2-like [K02161]
  114549636: apoptosis regulator Bcl-2-like [K02161]

Compounds on the reference map, across all species:
1-Phosphatidyl-D-myo-inositol 4,5-bisphosphate; Phosphatidylinositol-3,4,5-trisphosphate

Related pathways:
  MAPK signaling pathway; Cytokine-cytokine receptor interaction; Phosphatidylinositol signaling system; Cell cycle; Wnt signaling pathway; ECM-receptor interaction; Regulation of actin cytoskeleton
